inositol diphosphates biosynthesis

Organism: Arabidopsis thaliana Ler
Source: LerCyc enzyme list, placed on PMN pathways by enzyme name (computationally predicted pathway/genome database)

Steps:
1. ATP + D-myo-inositol 1,3,4,5,6-pentakisphosphate => ADP + phytate + H+ (EC 2.7.1.158; RXN-7163)
   enzyme: inositol-1,3,4,5,6-pentakisphosphate 2-kinase, encoded by GENE-AXX17_AT1G52550, GENE-AXX17_AT1G23180, GENE-AXX17_AT5G40720
2. ATP + phytate => ADP + 1D-myoinositol 5-diphosphate 1,2,3,4,6-pentakisphosphate (EC 2.7.4.21; 2.7.1.152-RXN)
   enzyme: inositol hexakisphosphate kinase, encoded by GENE-AXX17_AT5G14560, GENE-AXX17_AT5G61270, GENE-AXX17_AT3G00350, GENE-AXX17_AT5G14550, GENE-AXX17_AT5G07050
3. 1D-myoinositol 5-diphosphate 1,2,3,4,6-pentakisphosphate + ATP => 3,5-bisdiphosphoinositol-1D-myo-inositol 2,3,4,6-tetrakisphosphate + ADP (EC 2.7.4.24; RXN-10979)
   no enzyme is linked to this step in the database
4. ATP + phytate => ADP + 1D-myo-inositol 1-diphosphate 2,3,4,5,6-pentakisphosphate (EC 2.7.4.24; RXN-10972)
   enzyme: inositol hexakisphosphate 1-kinase, encoded by GENE-AXX17_AT5G14560, GENE-AXX17_AT3G00350, GENE-AXX17_AT5G14550
   follows step 1
5. 1D-myo-inositol 1-diphosphate 2,3,4,5,6-pentakisphosphate + ATP => 1D-myo-inositol 1,5-bis(diphosphate) 2,3,4,6-tetrakisphosphate + ADP (EC 2.7.4.21, 2.7.4.24; RXN-10974)
   enzyme: 1-diphosphoinositol pentakisphosphate 5-kinase, encoded by GENE-AXX17_AT5G14560, GENE-AXX17_AT5G61270, GENE-AXX17_AT3G00350, GENE-AXX17_AT5G14550, GENE-AXX17_AT5G07050
6. ATP + phytate + H+ => ADP + 1D-myo-inositol 3-diphosphate 1,2,4,5,6-pentakisphosphate (EC 2.7.4; RXN-10971)
   no enzyme is linked to this step in the database
   follows step 1
7. 1D-myo-inositol 3-diphosphate 1,2,4,5,6-pentakisphosphate + ATP => 3,5-bisdiphosphoinositol-1D-myo-inositol 2,3,4,6-tetrakisphosphate + ADP + H+ (EC 2.7.4.24; RXN-10973)
   no enzyme is linked to this step in the database
8. 1D-myoinositol 5-diphosphate 1,2,3,4,6-pentakisphosphate + ATP => 1D-myo-inositol 1,5-bis(diphosphate) 2,3,4,6-tetrakisphosphate + ADP (EC 2.7.4.24; 2.7.4.24-RXN)
   enzyme: 5-diphosphoinositol-pentakisphosphate 1-kinase, encoded by GENE-AXX17_AT5G14560, GENE-AXX17_AT3G00350, GENE-AXX17_AT5G14550
   follows step 2
9. ATP + D-myo-inositol 1,3,4,5,6-pentakisphosphate => a diphospho-1D-myo-inositol tetrakisphosphate + ADP (EC 2.7.1; RXN-4941)
   no enzyme is linked to this step in the database

Genes (8): GENE-AXX17_AT1G52550, GENE-AXX17_AT1G23180, GENE-AXX17_AT5G40720, GENE-AXX17_AT5G14560, GENE-AXX17_AT5G61270, GENE-AXX17_AT3G00350, GENE-AXX17_AT5G14550, GENE-AXX17_AT5G07050

Identifier: PWY-6369
Synonyms: diphosphorylated inositol polyphosphates biosynthesis; inositol pyrophosphates biosynthesis
Pathway class: Cyclitol Biosynthesis
Evidence in the reference record: computational

Summary (from the reference record of this pathway):
In the early 1990s, two groups working independently discovered a novel subgroup of the inositol phosphate signaling family in which diphosphate groups are added to D-myo-inositol 1,3,4,5,6-pentakisphosphate and 1D-myo-inositol 1,2,3,4,5,6-hexakisphosphate [PMID 8440693, 8382679], forming compounds that are now known as "inositol pyrophosphates" or "diphosphoinositol polyphosphates" [PMID 16429326]. These molecules have been reported to be involved in the regulation of vesicle trafficking [PMID 12391334], transcription [PMID 12828642], chemotaxis [PMID 13678580], telomere maintenance [PMID 15561716, 15665079], apoptosis [PMID 15533939, 11337497], and DNA repair [PMID 11851397], and to mediate environmental stress responses [PMID 11956213, 15316027, 15342793, 15936174].

The concentration of the molecules appear to be tightly regulated with an extremely rapid turnover [PMID 19326391]. By inhibiting the enzymes that remove the pyrophosphate groups (encoded by NUDT3, NUDT4, NUDT10 and NUDT11) it was possible to calculate that their cellular pools were normally turning over at least 10 times every 40 min [PMID 8343137].

The pathway that leads to the biosynthesis of inositol pyrophosphates has been illucidated. Two main classes of enzymes are involved in yeast and mammals: 5-kinases (encoded in mammals by IP6K1, IP6K2 and IP6K3, and in yeast by KcsI) [PMID 10574768, 11502751] and 1/3 kinases (encoded in mammals by PPIP5K1 and PPIP5K2 and in yeast by Vip1) [PMID 17412958, 18981179].

All of these enzymes can phosphorylate 1D-myo-inositol 1,2,3,4,5,6-hexakisphosphate, generating either 1D-myoinositol 5-diphosphate 1,2,3,4,6-pentakisphosphate (in the case of IP6K) or a mixture of 1D-myo-inositol 1-diphosphate 2,3,4,5,6-pentakisphosphate and 1D-myo-inositol 3-diphosphate 1,2,4,5,6-pentakisphosphate (in the case of PPIP5K). These compounds, which contain a single pyrophosphate, are also known simply as InsP7. In addition, each enzyme class can continue to phosphorylate the product of the other enzyme class, resulting in a mixture of 1D-myo-inositol 1,5-bis(diphosphate) 2,3,4,6-tetrakisphosphate and 3,5-bisdiphosphoinositol-1D-myo-inositol 2,3,4,6-tetrakisphosphate, also known as InsP8 [PMID 18981179].

Another inositol pyrophosphate that is found in cells is a diphospho-1D-myo-inositol tetrakisphosphate, whose exact stereomeric structure has not been defined yet. This compound is synthesized from D-myo-inositol 1,3,4,5,6-pentakisphosphate by the three IP6K [PMID 10827188], as well as the inositol 1,3,4,6-tetrakisphosphate 5-kinase (IPMK) [PMID 11226235].
